tyrosine degradation I

Organism: Triticum turgidum
Source: Plant Reactome R-TTU-1119506

Inferred computationally, by protein orthology, from the curated rice pathway; names of forms and residue numbers follow that pathway's proteins.

Part of: Amino acid catabolism

Steps, following the curated links (steps without a link are placed after those that make their inputs):

Step 1. Tyrosine aminotransferase
Inputs: L-Tyr + 2OG
Outputs: L-Glu + HPP
Compartment: cytosol
Catalyst: Homologues of aminotransferase / tyrosine transaminase, L-tyrosine:2-oxoglutarate transaminase activity (EC 2.6.1.5)
Where:
  L-Tyr = L-tyrosine zwitterion
  2OG = 2-oxoglutarate(2-)
  L-Glu = L-glutamate(1-)
  HPP = 3-(4-hydroxyphenyl)pyruvate
  Homologues of aminotransferase / tyrosine transaminase = any of TRITD6Av1G202770, TRITD3Bv1G188820, TRITD3Av1G208620, TRITD6Bv1G197710
Followed by: step 2

Step 2. Conversion of HPP to HGTA
Inputs: HPP + O2
Outputs: CO2 + HGTA
Compartment: cytosol
Catalyst: Homologues of 4-hydroxylphenyl pyruvate dehydrogenase/glyoxalase family protein, 4-hydroxyphenylpyruvate dioxygenase activity (EC 1.13.11.27)
Where:
  HGTA = homogentisate
  Homologues of 4-hydroxylphenyl pyruvate dehydrogenase/glyoxalase family protein = any of TRITD6Bv1G061930, TRITD6Av1G049270
Followed by: step 3

Step 3. Homogentisate 1,2-dioxygenase
Inputs: O2 + HGTA
Outputs: 4MAA
Compartment: cytosol
Catalyst: Homologues of homogentisate 1,2-dioxygenase, homogentisate 1,2-dioxygenase activity (EC 1.13.11.5)
Where:
  4MAA = 4-maleylacetoacetate
  Homologues of homogentisate 1,2-dioxygenase = any of TRITD7Av1G000240, TRITD4Av1G261980
Followed by: step 4

Step 4. Maleylacetoacetate isomerase
Inputs: 4MAA
Outputs: 4FAA
Compartment: cytosol
Catalyst: maleylacetoacetate isomerase, maleylacetoacetate isomerase activity (EC 5.2.1.2)
Where:
  4FAA = 4-fumarylacetoacetate(2-)
  maleylacetoacetate isomerase = any of Homologues of glutathione S-transferase / maleylacetoacetate isomerase, Homologues of glutathione S-transferase/ maleylacetoacetate isomerase
  Homologues of glutathione S-transferase / maleylacetoacetate isomerase = any of TRITD7Bv1G197220, TRITD7Av1G248740
  Homologues of glutathione S-transferase/ maleylacetoacetate isomerase = any of TRITD5Bv1G023240, TRITD5Bv1G023800, TRITD5Av1G022810
Followed by: step 5

Step 5. Fumarylacetoacetase
Inputs: H2O + 4FAA
Outputs: fumarate + ACA
Compartment: mitochondrion
Catalyst: Homologues of fumarylacetoacetase, fumarylacetoacetase activity (EC 3.7.1.2)
Where:
  fumarate = fumaric acid
  ACA = acetoacetic acid
  Homologues of fumarylacetoacetase = any of TRITD4Av1G177160, TRITD4Bv1G026530

Step 6. Tyrosine aminotransferase
Inputs: L-Tyr [plastid] + 2OG [plastid stroma]
Outputs: L-Glu [plastid stroma] + p-hydroxyphenylpyruvate [plastid]
Catalyst: Homologues of transaminase / tyrosine transaminase [plastid], L-tyrosine:2-oxoglutarate transaminase activity (EC 2.6.1.5)
Where:
  p-hydroxyphenylpyruvate = 4-hydroxyphenylpyruvic acid
  Homologues of transaminase / tyrosine transaminase = any of TRITD1Bv1G154920, TRITD1Av1G169120

Genes (17): TRITD1Av1G169120, TRITD1Bv1G154920, TRITD3Av1G208620, TRITD3Bv1G188820, TRITD4Av1G177160, TRITD4Av1G261980, TRITD4Bv1G026530, TRITD5Av1G022810, TRITD5Bv1G023240, TRITD5Bv1G023800, TRITD6Av1G049270, TRITD6Av1G202770, TRITD6Bv1G061930, TRITD6Bv1G197710, TRITD7Av1G000240, TRITD7Av1G248740, TRITD7Bv1G197220